# Cytoskeleton organisation > microfilament network > actin-membrane compartment interaction > NET-type actin-membrane nexus protein families > actin-binding protein (NET2)

Organism: Trochodendron aralioides
Source: MapMan bin assignment (PLAZA 5.0)

Genes assigned to this bin (2):
- TAR381G0916
- TAR625G0907

Identifier: 20.2.5.1.2
Parent bin: Cytoskeleton organisation > microfilament network > actin-membrane compartment interaction > NET-type actin-membrane nexus protein families
